Protein modification > lipidation > Cys-linked prenylation > type-I protein prenyltransferase heterodimer
Prasinoderma coloniale, MapMan bin assignment (PLAZA 5.0)

Identifier: 18.3.2.1
Parent bin: Protein modification > lipidation > Cys-linked prenylation
Child terms with annotated genes: Protein modification > lipidation > Cys-linked prenylation > type-I protein prenyltransferase heterodimer > subunit alpha (1); Protein modification > lipidation > Cys-linked prenylation > type-I protein prenyltransferase heterodimer > subunit beta (1)

Protein modification > lipidation > Cys-linked prenylation > type-I protein prenyltransferase heterodimer > subunit alpha (1):
- PRCOL_00002257

Protein modification > lipidation > Cys-linked prenylation > type-I protein prenyltransferase heterodimer > subunit beta (1):
PRCOL_00002137
